Arginine biosynthesis - Blastococcus sp. PRF04-17
KEGG pathway blap00220
Organism: Blastococcus sp. PRF04-17 (Prokaryotes > Bacteria > Actinomycetota > Blastococcus)
Projected from a reference pathway through KEGG orthologs, so not all of it need apply to this organism.
Class: Metabolism > Amino acid metabolism

Ornithine biosynthesis, glutamate => ornithine (module M00028, complete in this genome):
1) L-Glutamate => N-Acetyl-L-glutamate. Acetyl-CoA + L-Glutamate <=> CoA + N-Acetyl-L-glutamate (R00259, EC 2.3.1.1). Catalysed by glutamate N-acetyltransferase / amino-acid N-acetyltransferase: argJ (MVA48_04715); N-acetylglutamate synthase: MVA48_11065.
2) N-Acetyl-L-glutamate => N-Acetyl-L-glutamate 5-phosphate. ATP + N-Acetyl-L-glutamate <=> ADP + N-Acetyl-L-glutamate 5-phosphate (R02649, EC 2.7.2.8). Catalysed by acetylglutamate kinase: argB (MVA48_04710).
3) N-Acetyl-L-glutamate 5-phosphate => N-Acetyl-L-glutamate 5-semialdehyde. N-Acetyl-L-glutamate 5-semialdehyde + Orthophosphate + NADP+ <=> N-Acetyl-L-glutamate 5-phosphate + NADPH + H+ (R03443, EC 1.2.1.38). Catalysed by N-acetyl-gamma-glutamyl-phosphate reductase: argC (MVA48_04720).
4) N-Acetyl-L-glutamate 5-semialdehyde => N-Acetylornithine. N-Acetylornithine + 2-Oxoglutarate <=> N-Acetyl-L-glutamate 5-semialdehyde + L-Glutamate (R02283, EC 2.6.1.11). Catalysed by acetylornithine/N-succinyldiaminopimelate aminotransferase: MVA48_04705.
5) N-Acetylornithine => L-Ornithine. N-Acetylornithine + H2O <=> Acetate + L-Ornithine (R00669, EC 3.5.1.16). Catalysed by acetylornithine deacetylase: MVA48_12545. Alternatively: N-Acetylornithine + L-Glutamate <=> L-Ornithine + N-Acetyl-L-glutamate (R02282, EC 2.3.1.35). Catalysed by glutamate N-acetyltransferase / amino-acid N-acetyltransferase: argJ.

Ornithine-ammonia cycle (module M00978, complete in this genome):
1) Ammonia => L-Glutamine. ATP + L-Glutamate + Ammonia <=> ADP + Orthophosphate + L-Glutamine (R00253, EC 6.3.1.2). Catalysed by glutamine synthetase: MVA48_00850, MVA48_04765, glnA (MVA48_06695), glnA (MVA48_06790).
2) L-Glutamine => Carbamoyl phosphate. 2 ATP + L-Glutamine + HCO3- + H2O <=> 2 ADP + Orthophosphate + L-Glutamate + Carbamoyl phosphate (R00575, EC 6.3.5.5). Catalysed by carbamoyl-phosphate synthase large subunit: carB (MVA48_05205); carbamoyl-phosphate synthase small subunit: carA (MVA48_05210).
3) Carbamoyl phosphate => L-Citrulline. Carbamoyl phosphate + L-Ornithine <=> Orthophosphate + L-Citrulline (R01398, EC 2.1.3.3). Catalysed by ornithine carbamoyltransferase: argF (MVA48_04700).
4) L-Citrulline => N-(L-Arginino)succinate. ATP + L-Citrulline + L-Aspartate <=> AMP + Diphosphate + N-(L-Arginino)succinate (R01954, EC 6.3.4.5). Catalysed by argininosuccinate synthase: argG (MVA48_04880).
5) N-(L-Arginino)succinate => L-Arginine. N-(L-Arginino)succinate <=> Fumarate + L-Arginine (R01086, EC 4.3.2.1). Catalysed by argininosuccinate lyase: argH (MVA48_04690).
6) L-Arginine => CO2 + Ammonia. L-Arginine + 2 H2O <=> L-Ornithine + CO2 + 2 Ammonia (R13308, EC 3.5.3.27). Catalysed by arginine dihydrolase: MVA48_06875.

Further reactions:
- N-Acetyl-L-citrulline => L-Citrulline. N-Acetyl-L-citrulline + H2O <=> Acetate + L-Citrulline (R09107, EC 3.5.1.16). Catalysed by acetylornithine deacetylase: MVA48_12545.
- L-Glutamate <=> Ammonia. L-Glutamate + NAD+ + H2O <=> 2-Oxoglutarate + Ammonia + NADH + H+ (R00243, EC 1.4.1.2). Catalysed by glutamate dehydrogenase: MVA48_16830.
- Ammonia <=> Carbamoyl phosphate. ATP + Ammonia + HCO3- <=> ADP + Carbamoyl phosphate + H2O (R00150, EC 2.7.2.2). Catalysed by carbamate kinase: MVA48_13045, MVA48_15535.
- L-Arginine <=> L-Citrulline. L-Arginine + H2O <=> L-Citrulline + Ammonia (R00552, EC 3.5.3.6). Catalysed by arginine deiminase: MVA48_15250.
- L-Glutamine => Ammonia. L-Glutamine + H2O <=> L-Glutamate + Ammonia (R00256, EC 3.5.1.2, 6.3.5.5). Catalysed by glutaminase: glsA (MVA48_03315); carbamoyl-phosphate synthase large subunit: carB; carbamoyl-phosphate synthase small subunit: carA; phosphoribosylformylglycinamidine synthase subunit PurQ / glutaminase: purQ (MVA48_17880).
- 2-Oxoglutarate => L-Glutamate. L-Aspartate + 2-Oxoglutarate <=> Oxaloacetate + L-Glutamate (R00355, EC 2.6.1.1). Catalysed by aspartate aminotransferase: MVA48_14010, MVA48_18955.

Modules complete in this genome:
- Ornithine biosynthesis, glutamate => ornithine (M00028)
- Arginine biosynthesis, ornithine => arginine (M00844)
- Ornithine-ammonia cycle (M00978)
